A KEGG organism pathway
Organism: Temperatibacter marinus (Prokaryotes > Bacteria > Alphaproteobacteria > Temperatibacter)
Genes are placed on KEGG's reference pathway by orthology. The organism may not use every step.

Reaction sequence 1 (genes listed for only part of it)
(1) GTP => 2,5-Diamino-6-(5-phospho-D-ribosylamino)pyrimidin-4(3H)-one. GTP + 4 H2O <=> Formate + 2,5-Diamino-6-(5-phospho-D-ribosylamino)pyrimidin-4(3H)-one + 2 Orthophosphate (R00425, EC 3.5.4.25). Catalysed by GTP cyclohydrolase II: ribA (QGN29_03615); 3,4-dihydroxy 2-butanone 4-phosphate synthase / GTP cyclohydrolase II: ribB (QGN29_11785).
(2) 2,5-Diamino-6-(5-phospho-D-ribosylamino)pyrimidin-4(3H)-one => 5-Amino-6-(5'-phosphoribosylamino)uracil. 2,5-Diamino-6-(5-phospho-D-ribosylamino)pyrimidin-4(3H)-one + H2O <=> 5-Amino-6-(5'-phosphoribosylamino)uracil + Ammonia (R03459, EC 3.5.4.26). Catalysed by diaminohydroxyphosphoribosylaminopyrimidine deaminase / 5-amino-6-(5-phosphoribosylamino)uracil reductase: ribD (QGN29_11775).
(3) 5-Amino-6-(5'-phosphoribosylamino)uracil => 5-Amino-6-(5'-phospho-D-ribitylamino)uracil. 5-Amino-6-(5'-phospho-D-ribitylamino)uracil + NADP+ <=> 5-Amino-6-(5'-phosphoribosylamino)uracil + NADPH + H+ (R03458, EC 1.1.1.193). Catalysed by diaminohydroxyphosphoribosylaminopyrimidine deaminase / 5-amino-6-(5-phosphoribosylamino)uracil reductase: ribD.
(4) 5-Amino-6-(5'-phospho-D-ribitylamino)uracil => 5-Amino-6-(1-D-ribitylamino)uracil. Reaction R07280. No gene is listed for this step.
(5) New starting compound: D-Ribulose 5-phosphate => L-3,4-Dihydroxybutan-2-one 4-phosphate. D-Ribulose 5-phosphate <=> L-3,4-Dihydroxybutan-2-one 4-phosphate + Formate (R07281, EC 4.1.99.12). Catalysed by 3,4-dihydroxy 2-butanone 4-phosphate synthase / GTP cyclohydrolase II: ribB.
(6) 5-Amino-6-(1-D-ribitylamino)uracil + L-3,4-Dihydroxybutan-2-one 4-phosphate => 6,7-Dimethyl-8-(D-ribityl)lumazine. 5-Amino-6-(1-D-ribitylamino)uracil + L-3,4-Dihydroxybutan-2-one 4-phosphate <=> 6,7-Dimethyl-8-(D-ribityl)lumazine + 2 H2O + Orthophosphate (R04457, EC 2.5.1.78). Catalysed by 6,7-dimethyl-8-ribityllumazine synthase: ribH (QGN29_11790).
(7) 6,7-Dimethyl-8-(D-ribityl)lumazine => Riboflavin. 2 6,7-Dimethyl-8-(D-ribityl)lumazine <=> Riboflavin + 5-Amino-6-(1-D-ribitylamino)uracil (R00066, EC 2.5.1.9). Catalysed by riboflavin synthase: QGN29_11780.
(8) Riboflavin => FMN. ATP + Riboflavin <=> ADP + FMN (R00549, EC 2.7.1.26). Catalysed by riboflavin kinase / FMN adenylyltransferase: QGN29_00615.
(9) FMN => FAD. ATP + FMN <=> Diphosphate + FAD (R00161, EC 2.7.7.2). Catalysed by riboflavin kinase / FMN adenylyltransferase: QGN29_00615.

Further reactions
- Dimethylallyl phosphate + Reduced FMN => Prenylated FMNH2. Dimethylallyl phosphate + Reduced FMN <=> Prenylated FMNH2 + Orthophosphate (R11225, EC 2.5.1.129). Catalysed by flavin prenyltransferase: QGN29_00050.

Name of this pathway: Riboflavin metabolism - Temperatibacter marinus
KEGG pathway tmk00740
Class: Metabolism > Metabolism of cofactors and vitamins
